A KEGG organism pathway
Organism: Theileria orientalis (Eukaryotes > Protists > Alveolates > Apicomplexans)
Projected from a reference pathway through KEGG orthologs, so not all of it need apply to this organism.

[Reactions]
D-Glucose => D-Glucose 6-phosphate. ATP + D-Glucose <=> ADP + D-Glucose 6-phosphate (R00299, EC 2.7.1.1). Catalysed by hexokinase: TOT_010000037, TOT_010000039, TOT_010000041.
D-Glucose 6-phosphate <=> D-Fructose 6-phosphate (R00771, EC 5.3.1.9). Catalysed by glucose-6-phosphate isomerase: TOT_030000507.
UDP-glucose + D-Glucose 6-phosphate => alpha,alpha'-Trehalose 6-phosphate. UDP-glucose + alpha-D-Glucose 6-phosphate <=> UDP + alpha,alpha'-Trehalose 6-phosphate (R02737, EC 2.4.1.15). Catalysed by trehalose 6-phosphate synthase/phosphatase: TOT_010000564.
alpha,alpha'-Trehalose 6-phosphate => alpha,alpha-Trehalose. alpha,alpha'-Trehalose 6-phosphate + H2O <=> alpha,alpha-Trehalose + Orthophosphate (R02778, EC 3.1.3.12). Catalysed by trehalose 6-phosphate synthase/phosphatase: TOT_010000564.
D-Fructose => D-Fructose 6-phosphate. ATP + D-Fructose <=> ADP + D-Fructose 6-phosphate (R00760, EC 2.7.1.1). Catalysed by hexokinase: TOT_010000037, TOT_010000039, TOT_010000041.

The pathway described above: Starch and sucrose metabolism - Theileria orientalis
KEGG pathway tot00500
Class: Metabolism > Carbohydrate metabolism
